Galactose metabolism in Sphingobacterium paludis

Class: Carbohydrate metabolism. Proteins placed by automatic annotation (unreviewed entries).

Member: galactokinase (EC 2.7.1.6). Genes: galK (B0I21_104145, A0A4R7CYZ2)
  alpha-D-galactose + ATP = alpha-D-galactose 1-phosphate + ADP + H(+) [RHEA:13553]
Member: UDP-glucose--hexose-1-phosphate uridylyltransferase (EC 2.7.7.12). Genes: B0I21_104144 (A0A4V3E1L4)
  alpha-D-galactose 1-phosphate + UDP-alpha-D-glucose = alpha-D-glucose 1-phosphate + UDP-alpha-D-galactose [RHEA:13989]
Member: UDP-glucose 4-epimerase (EC 5.1.3.2). Genes: B0I21_104155 (A0A4R7CZ01)
  UDP-alpha-D-glucose = UDP-alpha-D-galactose [RHEA:22168]
